Organism: Phyllostachys heterocycla
Source: PlantRegMap
Method: promoter motif matches that lie in conserved elements or pass the FunTFBS conservation filter

Targets with a functional binding site (FunTFBS) (19):
PH01000058G0590 PH01000262G0940 PH01000353G0960 PH01000364G0650 PH01000755G0170 PH01000764G0670 PH01000793G0190 PH01000922G0150 PH01001031G0260 PH01001153G0100 PH01001255G0050 PH01001263G0090 PH01001480G0190 PH01001637G0470 PH01002230G0220 PH01002640G0130 PH01003097G0160 PH01003464G0120 PH01005029G0040

Targets with a motif in a conserved element (67):
PH01000087G1070, PH01001447G0230, PH01002561G0240, PH01000457G0170, PH01003190G0100, PH01000322G0510, PH01000028G2350, PH01000908G0170, PH01001123G0290, PH01005876G0050, PH01000062G2000, PH01000068G1050, PH01000420G0100, PH01000531G0200, PH01000118G1630, PH01003432G0030, PH01002105G0190, PH01000263G0760, PH01001119G0310, PH01000198G0670, PH01004279G0020, PH01004501G0060, PH01005876G0060, PH01000089G1630, PH01002142G0290,
PH01000005G2890, PH01001405G0120, PH01002854G0180, PH01000114G0030, PH01001247G0490, PH01000198G0100, PH01000144G1050, PH01000721G0380, PH01000017G1550, PH01001818G0300, PH01003904G0130, PH01000370G0900, PH01000065G2010, PH01000569G0440, PH01000018G1610, PH01001299G0500, PH01000519G0840, PH01000251G0250, PH01000000G4160, PH01000113G1750, PH01000360G1030, PH01003034G0090, PH01000017G1540, PH01002426G0230, PH01000343G0410,
PH01002709G0230, PH01001175G0040, PH01005362G0110, PH01001444G0090, PH01001141G0100, PH01001920G0050, PH01002057G0300, PH01005083G0010, PH01000054G1710, PH01002476G0070, PH01001098G0440, PH01004461G0140, PH01002350G0220, PH01000750G0690, PH01002076G0320, PH01001056G0690, PH01000071G0330

Regulon: PH01003790G0150 targets
